Pathway: Valine, leucine and isoleucine biosynthesis - Iocasia frigidifontis
KEGG pathway ifn00290
Organism: Iocasia frigidifontis (Prokaryotes > Bacteria > Clostridia > Iocasia)
Projected from a reference pathway through KEGG orthologs, so not all of it need apply to this organism.
Class: Metabolism > Amino acid metabolism

[Valine/isoleucine biosynthesis, pyruvate => valine / 2-oxobutanoate => isoleucine (module M00019, complete in this genome)]
1) Pyruvate => (S)-2-Acetolactate. (S)-2-Acetolactate + CO2 <=> 2 Pyruvate (R00226, EC 2.2.1.6). Catalysed by acetolactate synthase I/II/III large subunit: ilvB (GM661_01195), ilvB (GM661_16260); acetolactate synthase I/III small subunit: ilvN (GM661_16255).
2) (S)-2-Acetolactate <=> 3-Hydroxy-3-methyl-2-oxobutanoic acid (R05071, EC 1.1.1.86). Catalysed by ketol-acid reductoisomerase: ilvC (GM661_16250).
3) 3-Hydroxy-3-methyl-2-oxobutanoic acid <=> (R)-2,3-Dihydroxy-3-methylbutanoate. (R)-2,3-Dihydroxy-3-methylbutanoate + NADP+ <=> 3-Hydroxy-3-methyl-2-oxobutanoic acid + NADPH + H+ (R04440, EC 1.1.1.86). Catalysed by ketol-acid reductoisomerase: ilvC.
* Alternative to steps 2-3: (S)-2-Acetolactate => (R)-2,3-Dihydroxy-3-methylbutanoate. (R)-2,3-Dihydroxy-3-methylbutanoate + NADP+ <=> (S)-2-Acetolactate + NADPH + H+ (R04439, EC 1.1.1.86). Catalysed by ketol-acid reductoisomerase: ilvC.
4) (R)-2,3-Dihydroxy-3-methylbutanoate => 3-Methyl-2-oxobutanoic acid. (R)-2,3-Dihydroxy-3-methylbutanoate <=> 3-Methyl-2-oxobutanoic acid + H2O (R04441, EC 4.2.1.9). Catalysed by dihydroxy-acid dehydratase: ilvD (GM661_04860).
5) 3-Methyl-2-oxobutanoic acid => L-Valine. L-Valine + 2-Oxoglutarate <=> 3-Methyl-2-oxobutanoic acid + L-Glutamate (R01214, EC 2.6.1.42). Catalysed by branched-chain amino acid aminotransferase: GM661_11040.
6) New starting compound: 2-Oxobutanoate => (S)-2-Aceto-2-hydroxybutanoate. Pyruvate + 2-Oxobutanoate <=> (S)-2-Aceto-2-hydroxybutanoate + CO2 (R08648, EC 2.2.1.6). Catalysed by acetolactate synthase I/II/III large subunit: ilvB; acetolactate synthase I/III small subunit: ilvN.
7) (S)-2-Aceto-2-hydroxybutanoate <=> (R)-3-Hydroxy-3-methyl-2-oxopentanoate (R05069, EC 1.1.1.86). Catalysed by ketol-acid reductoisomerase: ilvC.
8) (R)-3-Hydroxy-3-methyl-2-oxopentanoate <=> (R)-2,3-Dihydroxy-3-methylpentanoate. (R)-2,3-Dihydroxy-3-methylpentanoate + NADP+ <=> (R)-3-Hydroxy-3-methyl-2-oxopentanoate + NADPH + H+ (R05068, EC 1.1.1.86). Catalysed by ketol-acid reductoisomerase: ilvC.
9) (R)-2,3-Dihydroxy-3-methylpentanoate => (S)-3-Methyl-2-oxopentanoic acid. (R)-2,3-Dihydroxy-3-methylpentanoate <=> (S)-3-Methyl-2-oxopentanoic acid + H2O (R05070, EC 4.2.1.9). Catalysed by dihydroxy-acid dehydratase: ilvD.
10) (S)-3-Methyl-2-oxopentanoic acid => L-Isoleucine. L-Isoleucine + 2-Oxoglutarate <=> (S)-3-Methyl-2-oxopentanoic acid + L-Glutamate (R02199, EC 2.6.1.42). Catalysed by branched-chain amino acid aminotransferase: GM661_11040.

[Leucine biosynthesis, 2-oxoisovalerate => 2-oxoisocaproate (module M00432, complete in this genome)]
1) 3-Methyl-2-oxobutanoic acid + Acetyl-CoA => alpha-Isopropylmalate. alpha-Isopropylmalate + CoA <=> Acetyl-CoA + 3-Methyl-2-oxobutanoic acid + H2O (R01213, EC 2.3.3.13). Catalysed by 2-isopropylmalate synthase: GM661_14955, GM661_16225, GM661_16245.
2) alpha-Isopropylmalate <=> (2R,3S)-3-Isopropylmalate. alpha-Isopropylmalate <=> 2-Isopropylmaleate + H2O (R03968, EC 4.2.1.33). Catalysed by 3-isopropylmalate/(R)-2-methylmalate dehydratase large subunit: leuC (GM661_16240); 3-isopropylmalate/(R)-2-methylmalate dehydratase small subunit: leuD (GM661_16235). Then: (2R,3S)-3-Isopropylmalate <=> 2-Isopropylmaleate + H2O (R04001, EC 4.2.1.33). Catalysed by 3-isopropylmalate/(R)-2-methylmalate dehydratase large subunit: leuC; 3-isopropylmalate/(R)-2-methylmalate dehydratase small subunit: leuD.
3) (2R,3S)-3-Isopropylmalate => 4-Methyl-2-oxopentanoate. (2R,3S)-3-Isopropylmalate + NAD+ <=> (2S)-2-Isopropyl-3-oxosuccinate + NADH + H+ (R04426, EC 1.1.1.85). Catalysed by 3-isopropylmalate dehydrogenase: GM661_16230. Then: 4-Methyl-2-oxopentanoate + CO2 <=> (2S)-2-Isopropyl-3-oxosuccinate (R01652). Non-enzymatic.

[Isoleucine biosynthesis, pyruvate => 2-oxobutanoate (module M00535, partly present)]
1) Pyruvate => (R)-2-Methylmalate. Reaction R07399. No gene is listed for this step.
2) (R)-2-Methylmalate => 2-Methylmaleate. (R)-2-Methylmalate <=> 2-Methylmaleate + H2O (R03896, EC 4.2.1.35). Catalysed by 3-isopropylmalate/(R)-2-methylmalate dehydratase large subunit: leuC; 3-isopropylmalate/(R)-2-methylmalate dehydratase small subunit: leuD.
3) 2-Methylmaleate => D-erythro-3-Methylmalate. 2-Methylmaleate + H2O <=> D-erythro-3-Methylmalate (R03898, EC 4.2.1.35). Catalysed by 3-isopropylmalate/(R)-2-methylmalate dehydratase large subunit: leuC; 3-isopropylmalate/(R)-2-methylmalate dehydratase small subunit: leuD.
4) D-erythro-3-Methylmalate => 2-Oxobutanoate. 2-Oxobutanoate + CO2 + NADH + H+ <=> D-erythro-3-Methylmalate + NAD+ (R00994, EC 1.1.1.85). Catalysed by 3-isopropylmalate dehydrogenase: GM661_16230.

[Further reactions]
* 3-Methyl-2-oxobutanoic acid <=> L-Valine. L-Valine + Pyruvate <=> 3-Methyl-2-oxobutanoic acid + L-Alanine (R01215, EC 2.6.1.66). Catalysed by alanine-synthesizing transaminase: GM661_04185.
* L-Leucine <=> 4-Methyl-2-oxopentanoate. L-Leucine + 2-Oxoglutarate <=> 4-Methyl-2-oxopentanoate + L-Glutamate (R01090, EC 2.6.1.42). Catalysed by branched-chain amino acid aminotransferase: GM661_11040.

[Modules complete in this genome]
* Valine/isoleucine biosynthesis, pyruvate => valine / 2-oxobutanoate => isoleucine (M00019)
* Leucine biosynthesis, 2-oxoisovalerate => 2-oxoisocaproate (M00432)
